MapMan bin: Coenzyme metabolism > thiamine pyrophosphate biosynthesis
Species: Erigeron canadensis
Database: MapMan bin assignment (PLAZA 5.0)
Identifier: 7.2
Parent bin: Coenzyme metabolism
Child terms with annotated genes: Coenzyme metabolism > thiamine pyrophosphate biosynthesis > hydroxymethylpyrimidine diphosphate biosynthesis (4); Coenzyme metabolism > thiamine pyrophosphate biosynthesis > thiazole biosynthesis (3); Coenzyme metabolism > thiamine pyrophosphate biosynthesis > thiamine diphosphokinase (1)

Coenzyme metabolism > thiamine pyrophosphate biosynthesis > hydroxymethylpyrimidine diphosphate biosynthesis (4):
ECA233G3395 ECA236G1742 ECA238G0995 ECA248G3465

Coenzyme metabolism > thiamine pyrophosphate biosynthesis > thiazole biosynthesis (3):
ECA236G2898 ECA246G0799 ECA248G0542

Coenzyme metabolism > thiamine pyrophosphate biosynthesis > thiamine diphosphokinase (1):
- ECA247G0114
